Organism: Aliiruegeria haliotis. Proteins placed by automatic annotation (unreviewed entries).

Sub-pathway: (S)-malate from isocitrate
Step 2 of 2: malate synthase (EC 2.3.3.9). Genes: glcB (CLV78_102359, A0A2T0RVM8), glcB (CLV78_101171, A0A2T0RY35)
  glyoxylate + acetyl-CoA + H2O = (S)-malate + CoA + H(+) [RHEA:18181]

Pathway: glyoxylate cycle (carbohydrate metabolism) in Aliiruegeria haliotis.
